Organism: Lactuca sativa
Source: MapMan bin assignment (PLAZA 5.0)

Genes assigned to this bin (8):
Lsat_1_v5_gn_1_14381, Lsat_1_v5_gn_1_25800, Lsat_1_v5_gn_1_42160, Lsat_1_v5_gn_5_103920, Lsat_1_v5_gn_5_21580, Lsat_1_v5_gn_5_25761, Lsat_1_v5_gn_6_67340, Lsat_1_v5_gn_6_89400

MapMan bin: Protein homeostasis > proteolysis > serine-type peptidase activities > S16-class protease (LON)
Identifier: 19.4.2.4
Parent bin: Protein homeostasis > proteolysis > serine-type peptidase activities
